One subsystem of EMBL GEMs Pseudooceanicola flagellatus CGMCC 1 12644, a genome-scale metabolic model of Pseudooceanicola flagellatus CGMCC 1 12644: 12 reactions and 16 genes.
The model file names no subsystems; reactions are grouped by the subsystem or pathway that their identifiers have in BiGG, VMH, KEGG or MetaCyc, so a group may be only a fragment of its pathway.

reaction | equation | compartment | EC | gene rule | PMID
Alanine glyoxylate aminotransferase  irreversible | L-Alanine + Glyoxylate <=> Glycine + Pyruvate | cytosol | 2.6.1.44 | WP_084352129.1 | -
Glycine hydroxymethyltransferase, reversible | L-Serine + 5,6,7,8-Tetrahydrofolate <=> Glycine + H2O + 5,10-Methylenetetrahydrofolate | cytosol | 2.1.2.1 | WP_084353723.1 or WP_084355217.1 | -
Glycine C-acetyltransferase | Acetyl-CoA + Glycine <=> L-2-Amino-3-oxobutanoate + Coenzyme A | cytosol | 2.3.1.37 | WP_084350728.1 | -
D-serine dehydrogenase | Nicotinamide adenine dinucleotide phosphate + D-Serine <=> 2-Aminomalonate semialdehyde + H+ + Nicotinamide adenine dinucleotide phosphate - reduced | cytosol | - | WP_084353187.1 | -
L-serine dehydrogenase | Nicotinamide adenine dinucleotide phosphate + L-Serine <=> 2-Aminomalonate semialdehyde + H+ + Nicotinamide adenine dinucleotide phosphate - reduced | cytosol | 1.1.1.276 | WP_084353187.1 | -
Glycerate kinase | ATP + (R)-Glycerate => D-Glycerate 2-phosphate + ADP + H+ | cytosol | 2.7.1.31 | WP_084351588.1 | -
Phosphoglycerate dehydrogenase | 3-Phospho-D-glycerate + Nicotinamide adenine dinucleotide => 3-Phosphohydroxypyruvate + H+ + Nicotinamide adenine dinucleotide - reduced | cytosol | 1.1.1.95 | WP_084350695.1 or WP_084353085.1 or WP_084354199.1 or WP_084354667.1 | -
Phosphoserine transaminase | 3-Phosphohydroxypyruvate + L-Glutamate => 2-Oxoglutarate + O-Phospho-L-serine | cytosol | 2.6.1.52 | WP_084350693.1 | -
Phosphoserine phosphatase (L-serine) | H2O + O-Phospho-L-serine => Phosphate + L-Serine | cytosol | 3.1.3.3 | WP_084352861.1 | -
L-serine deaminase | L-Serine => Ammonium + Pyruvate | cytosol | 4.3.1.19 | WP_084350613.1 or WP_084353805.1 or WP_084353983.1 | -
D-serine deaminase | D-Serine => Ammonium + Pyruvate | cytosol | 4.3.1.18 | WP_084353983.1 | -
L-threonine dehydrogenase | Nicotinamide adenine dinucleotide + L-Threonine => L-2-Amino-3-oxobutanoate + H+ + Nicotinamide adenine dinucleotide - reduced | cytosol | 1.1.1.103 | WP_084350726.1 | -

Subsystem: Glycine and Serine Metabolism